A KEGG organism pathway
Organism: Ornithobacterium rhinotracheale DSM 15997 (Prokaryotes > Bacteria > Bacteroidota > Ornithobacterium)
Projected from a reference pathway through KEGG orthologs, so not all of it need apply to this organism.

Reactions
N-Acetyl-L-glutamate 5-semialdehyde => N-Acetylornithine. N-Acetylornithine + 2-Oxoglutarate <=> N-Acetyl-L-glutamate 5-semialdehyde + L-Glutamate (R02283, EC 2.6.1.11). Catalysed by acetylornithine/N-succinyldiaminopimelate aminotransferase: Ornrh_0014.
N-(L-Arginino)succinate => L-Arginine + Fumarate. N-(L-Arginino)succinate <=> Fumarate + L-Arginine (R01086, EC 4.3.2.1). Catalysed by argininosuccinate lyase: Ornrh_1690.
Ammonia => L-Glutamine. ATP + L-Glutamate + Ammonia <=> ADP + Orthophosphate + L-Glutamine (R00253, EC 6.3.1.2). Catalysed by glutamine synthetase: Ornrh_0320.
L-Glutamate <=> Ammonia. L-Glutamate + NAD+ + H2O <=> 2-Oxoglutarate + Ammonia + NADH + H+ (R00243, EC 1.4.1.3). Catalysed by glutamate dehydrogenase (NAD(P)+): Ornrh_2223.
L-Glutamate <=> Ammonia. L-Glutamate + NADP+ + H2O <=> 2-Oxoglutarate + Ammonia + NADPH + H+ (R00248, EC 1.4.1.3). Catalysed by glutamate dehydrogenase (NAD(P)+): Ornrh_2223.
Urea => Ammonia + HCO3-. Urea + 2 H2O <=> HCO3- + 2 Ammonia (R13420, EC 3.5.1.5). Catalysed by urease subunit alpha: Ornrh_1698; urease subunit beta: Ornrh_1697; urease subunit gamma: Ornrh_1696.
2-Oxoglutarate => L-Glutamate. L-Aspartate + 2-Oxoglutarate <=> Oxaloacetate + L-Glutamate (R00355, EC 2.6.1.1). Catalysed by aspartate aminotransferase: Ornrh_0800, Ornrh_1392.

Name of this pathway: Arginine biosynthesis - Ornithobacterium rhinotracheale DSM 15997
KEGG pathway orh00220
Class: Metabolism > Amino acid metabolism
